Biotin metabolism in Ruminococcus sp SR1 5
Subsystem of AGORA2 Ruminococcus sp SR1 5, a genome-scale metabolic model of Ruminococcus sp SR1 5, version 2.01. It holds 3 reactions and 6 genes.

1. biotin-[acetyl-CoA-carboxylase] ligase, irreversible (BACCLi), EC 6.2.1.11, 6.3.4.9, 6.3.4.10, 6.3.4.11, 6.3.4.15
   Biotinyl-5-AMP + Diphosphate → ATP + Biotin + proton  (cytosol)
   Genes: 657323.3.peg.1197 or 657323.3.peg.2727

2. biotin-carboxyl-carrier-protein:carbon-dioxide ligase (ADP-forming) (BTNCLi)
   Holocarboxylase (biotin covalent bound to Lys residue of apoC) + ATP + Bicarbonate → ADP + Carboxybiotin-carboxyl-carrier protein + proton + hydrogenphosphate  (cytosol)
   Genes: 657323.3.peg.1156 and 657323.3.peg.1157 and 657323.3.peg.1159 and 657323.3.peg.1197 and 657323.3.peg.2727

3. Biotin synthase (BTS4), EC 2.8.1.6
   S-Adenosyl-L-methionine + Dethiobiotin + Sulfur → Biotin + 5-Deoxyadenosine + proton + L-methionine  (cytosol)
   Genes: 657323.3.3435.peg

Genes: 657323.3.peg.1197, 657323.3.peg.2727, 657323.3.peg.1156, 657323.3.peg.1157, 657323.3.peg.1159, 657323.3.3435.peg